Synthesis and degradation of ketone bodies in Oryza sativa subsp. japonica
Subsystem of Path2Models BMID000000142467, a genome-scale metabolic model of Oryza sativa subsp. japonica. It holds 3 reactions and 7 genes.
The model assigns no subsystems; reactions are grouped by the KEGG pathway of their KEGG reaction, so a group may be only a fragment of its pathway. Arrows are two-way because the pipeline did not curate directions.

- CoA + acetoacetyl-CoA(4-) <-> 2 acetyl-CoA(4-) in the intracellular. Acetyl-CoA:acetyl-CoA C-acetyltransferase (EC 2.3.1.16, 2.3.1.9), encoded by Os01t0110400_01 or Os09t0252100_01. KEGG R00238.
- H(+) + CoA + (3S)-3-hydroxy-3-methylglutaryl-CoA(5-) <-> acetoacetyl-CoA(4-) + H2O + acetyl-CoA(4-) in the intracellular. acetyl-CoA:acetoacetyl-CoA C-acetyltransferase (thioester-hydrolysing, carboxymethyl-forming) (EC 2.3.3.10, 4.1.3.5), encoded by Os03t0118800_01 or Os08t0544900_01 or Os09t0521400_01. KEGG R01978.
- acetoacetate + acetyl-CoA(4-) <-> (3S)-3-hydroxy-3-methylglutaryl-CoA(5-) in the intracellular. (S)-3-hydroxy-3-methylglutaryl-CoA acetoacetate-lyase (acetyl-CoA-forming) (EC 4.1.3.4), encoded by Os01t0269000_01 or Os11t0137200_01. KEGG R01360.

Genes: Os01t0110400_01, Os09t0252100_01, Os03t0118800_01, Os08t0544900_01, Os09t0521400_01, Os01t0269000_01, Os11t0137200_01